Tyrosine, Tryptophan, and Phenylalanine Metabolism in Stenotrophomonas nitritireducens 2001
Subsystem of EMBL GEMs Stenotrophomonas nitritireducens 2001, a genome-scale metabolic model of Stenotrophomonas nitritireducens 2001. It holds 21 reactions and 19 genes.
The model file names no subsystems; reactions are grouped by the subsystem or pathway that their identifiers have in BiGG, VMH, KEGG or MetaCyc, so a group may be only a fragment of its pathway.

reaction | equation | compartment | EC | gene rule | PMID
3-deoxy-D-arabino-heptulosonate 7-phosphate synthetase | D-Erythrose 4-phosphate + H2O + Phosphoenolpyruvate -> 2-Dehydro-3-deoxy-D-arabino-heptonate 7-phosphate + Phosphate | cytosol | 2.5.1.54 | WP_065868065.1 | -
3-dehydroquinate synthase | 2-Dehydro-3-deoxy-D-arabino-heptonate 7-phosphate -> 3-Dehydroquinate + Phosphate | cytosol | 4.2.3.4 | WP_082746490.1 | -
3-dehydroquinate dehydratase, irreversible | 3-Dehydroquinate -> 3-Dehydroshikimate + H2O | cytosol | 4.2.1.10 | WP_062169690.1 | -
Shikimate dehydrogenase | 3-Dehydroshikimate + H+ + NADPH <-> NADP+ + Shikimate | cytosol | 1.1.1.282 | WP_062170532.1 | -
Shikimate kinase | ATP + Shikimate -> ADP + H+ + Shikimate 5-phosphate | cytosol | 2.7.1.71 | - | -
3-phosphoshikimate 1-carboxyvinyltransferase | Phosphoenolpyruvate + Shikimate 5-phosphate <-> 5-O-(1-Carboxyvinyl)-3-phosphoshikimate + Phosphate | cytosol | 2.5.1.19 | WP_062167641.1 | -
Chorismate synthase | 5-O-(1-Carboxyvinyl)-3-phosphoshikimate -> Chorismate + Phosphate | cytosol | 4.2.3.5 | WP_062168182.1 | -
Anthranilate synthase | Chorismate + L-Glutamine -> Anthranilate + L-Glutamate + H+ + Pyruvate | cytosol | 4.1.3.27 | WP_057626440.1 and WP_062170157.1 | -
Anthranilate phosphoribosyltransferase | Anthranilate + 5-Phospho-alpha-D-ribose 1-diphosphate -> Diphosphate + N-(5-Phospho-D-ribosyl)anthranilate | cytosol | 2.4.2.18 | WP_062170151.1 | -
Phosphoribosylanthranilate isomerase (irreversible) | N-(5-Phospho-D-ribosyl)anthranilate -> 1-(2-Carboxyphenylamino)-1-deoxy-D-ribulose 5-phosphate | cytosol | 5.3.1.24 | WP_062168177.1 | -
Indole-3-glycerol-phosphate synthase | 1-(2-Carboxyphenylamino)-1-deoxy-D-ribulose 5-phosphate + H+ -> C'-(3-Indolyl)-glycerol 3-phosphate + CO2 + H2O | cytosol | 4.1.1.48 | WP_062170149.1 | -
Tryptophan synthase (indoleglycerol phosphate) | C'-(3-Indolyl)-glycerol 3-phosphate + L-Serine -> Glyceraldehyde 3-phosphate + H2O + L-Tryptophan | cytosol | 4.2.1.20 | WP_057626712.1 and WP_062168160.1 | -
Tryptophan synthase (indoleglycerol phosphate) | C'-(3-Indolyl)-glycerol 3-phosphate -> Glyceraldehyde 3-phosphate + Indole | cytosol | 4.2.1.20 | WP_062168160.1 | -
Tryptophan synthase (indole) | Indole + L-Serine -> H2O + L-Tryptophan | cytosol | 4.2.1.20 | WP_057626712.1 | -
Phenylalanine transaminase | 2-Oxoglutarate + L-Phenylalanine <-> L-Glutamate + Phenylpyruvate | cytosol | 2.6.1.9 | WP_062166268.1 or WP_062169655.1 or WP_062170816.1 or WP_065868076.1 | -
Tyrosine transaminase | 2-Oxoglutarate + L-Tyrosine <-> 3-(4-Hydroxyphenyl)pyruvate + L-Glutamate | cytosol | 2.6.1.1, 2.6.1.5, 2.6.1.57 | WP_062166268.1 or WP_062170816.1 or WP_065868076.1 | -
Indolepyruvate ferredoxin oxidoreductase (phenylpyvurate) | CoA + Phenylpyruvate + Ferredoxin (oxidized form 4:2) <-> CO2 + H+ + Phenylacetyl-CoA + Ferredoxin (reduced form 4:2) | cytosol | - | - | -
Chorismate mutase | Chorismate -> Prephenate | cytosol | 5.4.99.5 | WP_062166179.1 or WP_062167643.1 | -
Prephenate dehydrogenase | NAD+ + Prephenate -> 3-(4-Hydroxyphenyl)pyruvate + CO2 + NADH | cytosol | 1.3.1.12 | WP_062166179.1 or WP_062167641.1 | -
Prephenate dehydratase | H+ + Prephenate -> CO2 + H2O + Phenylpyruvate | cytosol | 4.2.1.91 | WP_062167643.1 | -
Indole 3 pyruvate decarboxylase | H+ + Indolepyruvate <-> CO2 + Indole 3 acetaldehyde | cytosol | 4.1.1.74 | - | -

Genes: WP_062170151.1, WP_057626440.1, WP_062170157.1, WP_062166179.1, WP_062167643.1, WP_062168182.1, WP_065868065.1, WP_082746490.1, WP_062169690.1, WP_062170149.1, WP_062166268.1, WP_062169655.1, WP_062170816.1, WP_065868076.1, WP_062167641.1, WP_062168177.1, WP_062170532.1, WP_057626712.1, WP_062168160.1